3-deoxy-D-manno-octulosonate biosynthesis in Flavobacterium branchiophilum FL-15

Class: Carbohydrate biosynthesis. Proteins placed by automatic annotation (unreviewed entries).

Sub-pathway: 3-deoxy-D-manno-octulosonate from D-ribulose 5-phosphate
Step 2 of 3: 3-deoxy-8-phosphooctulonate synthase (EC 2.5.1.55). Genes: kdsA (FBFL15_1210, G2Z788)
  D-arabinose 5-phosphate + phosphoenolpyruvate + H2O = 3-deoxy-alpha-D-manno-2-octulosonate-8-phosphate + phosphate [RHEA:14053]
